Chlorocyclohexane and chlorobenzene degradation - Pseudomyxococcus hansupus
KEGG pathway mym00361
Organism: Pseudomyxococcus hansupus (Prokaryotes > Bacteria > Myxococcota > Pseudomyxococcus)
Genes are placed on KEGG's reference pathway by orthology. The organism may not use every step.
Only part of this genome's gene assignments is listed here.
Class: Metabolism > Xenobiotics biodegradation and metabolism

## Reactions
  1,3,4,6-Tetrachloro-1,4-cyclohexadiene => 2,4,5-Trichloro-2,5-cyclohexadiene-1-ol. 1,3,4,6-Tetrachloro-1,4-cyclohexadiene + H2O <=> 2,4,5-Trichloro-2,5-cyclohexadiene-1-ol + Hydrochloric acid (R05369, EC 3.8.1.5). Catalysed by haloalkane dehalogenase: A176_006114.
  2,4,5-Trichloro-2,5-cyclohexadiene-1-ol => 2,5-Dichloro-2,5-cyclohexadiene-1,4-diol. 2,4,5-Trichloro-2,5-cyclohexadiene-1-ol + H2O <=> 2,5-Dichloro-2,5-cyclohexadiene-1,4-diol + Hydrochloric acid (R05370, EC 3.8.1.5). Catalysed by haloalkane dehalogenase: A176_006114.
  2,5-Dichloro-carboxymethylenebut-2-en-4-olide => 2,5-Dichloro-4-oxohex-2-enedioate. 2,5-Dichloro-carboxymethylenebut-2-en-4-olide + H2O <=> 2,5-Dichloro-4-oxohex-2-enedioate (R06835, EC 3.1.1.45). Catalysed by carboxymethylenebutenolidase: A176_007426.
  cis-2-Chloro-4-carboxymethylenebut-2-en-1,4-olide => 2-Chloromaleylacetate. cis-2-Chloro-4-carboxymethylenebut-2-en-1,4-olide + H2O <=> 2-Chloromaleylacetate (R05511, EC 3.1.1.45). Catalysed by carboxymethylenebutenolidase: A176_007426.
  trans-4-Carboxymethylenebut-2-en-4-olide => 2-Maleylacetate. trans-4-Carboxymethylenebut-2-en-4-olide + H2O <=> 2-Maleylacetate (R06838, EC 3.1.1.45). Catalysed by carboxymethylenebutenolidase: A176_007426.
  cis-4-Carboxymethylenebut-2-en-4-olide => 2-Maleylacetate. cis-4-Carboxymethylenebut-2-en-4-olide + H2O <=> 2-Maleylacetate (R03893, EC 3.1.1.45). Catalysed by carboxymethylenebutenolidase: A176_007426.
  Protoanemonin => cis-Acetylacrylate. Protoanemonin + H2O <=> cis-Acetylacrylate (R05510, EC 3.1.1.45). Catalysed by carboxymethylenebutenolidase: A176_007426.
  beta-1,2,3,4,5,6-Hexachlorocyclohexane => beta-2,3,4,5,6-Pentachlorocyclohexanol. beta-1,2,3,4,5,6-Hexachlorocyclohexane + H2O <=> beta-2,3,4,5,6-Pentachlorocyclohexanol + Hydrochloric acid (R07669, EC 3.8.1.5). Catalysed by haloalkane dehalogenase: A176_006114.
  beta-2,3,4,5,6-Pentachlorocyclohexanol => beta-2,3,5,6-Tetrachloro-1,4-cyclohexanediol. beta-2,3,4,5,6-Pentachlorocyclohexanol + H2O <=> beta-2,3,5,6-Tetrachloro-1,4-cyclohexanediol + Hydrochloric acid (R07670, EC 3.8.1.5). Catalysed by haloalkane dehalogenase: A176_006114.
  2,3,5-Trichlorodienelactone => 2,3,5-Trichloromaleylacetate. 2,3,5-Trichlorodienelactone + H2O <=> 2,3,5-Trichloromaleylacetate (R09136, EC 3.1.1.45). Catalysed by carboxymethylenebutenolidase: A176_007426.
